L-tryptophan biosynthesis in Trichoderma asperellum CBS 433.97

Class: Amino-acid biosynthesis. Proteins placed by automatic annotation (unreviewed entries).

Sub-pathway: L-tryptophan from chorismate
Step 4 of 5: indole-3-glycerol-phosphate synthase (EC 4.1.1.48); phosphoribosylanthranilate isomerase (EC 5.3.1.24); anthranilate synthase (EC 4.1.3.27). Genes: M441DRAFT_166655 (A0A2T3Z9A1)
  1-(2-carboxyphenylamino)-1-deoxy-D-ribulose 5-phosphate + H(+) = (1S,2R)-1-C-(indol-3-yl)glycerol 3-phosphate + CO2 + H2O [RHEA:23476]
  N-(5-phospho-beta-D-ribosyl)anthranilate = 1-(2-carboxyphenylamino)-1-deoxy-D-ribulose 5-phosphate [RHEA:21540]
  chorismate + L-glutamine = anthranilate + pyruvate + L-glutamate + H(+) [RHEA:21732]
Step 5 of 5: tryptophan synthase (EC 4.2.1.20). Genes: M441DRAFT_30633 (A0A2T3YVU8)
  (1S,2R)-1-C-(indol-3-yl)glycerol 3-phosphate + L-serine = D-glyceraldehyde 3-phosphate + L-tryptophan + H2O [RHEA:10532]

Not placed at a step:
Other members. Genes: M441DRAFT_189343 (A0A2T3ZF78)
